# Xylene degradation - Sinorhizobium garamanticum
KEGG pathway egi00622
Organism: Sinorhizobium garamanticum (Prokaryotes > Bacteria > Alphaproteobacteria > Sinorhizobium)
Projected from a reference pathway through KEGG orthologs, so not all of it need apply to this organism.
Class: Metabolism > Xenobiotics biodegradation and metabolism

## Benzoate degradation, benzoate => catechol / methylbenzoate => methylcatechol (module M00551, complete in this genome)
1) Benzoate => (1R,6S)-1,6-Dihydroxycyclohexa-2,4-diene-1-carboxylate. Benzoate + NADH + H+ + Oxygen <=> (1R,6S)-1,6-Dihydroxycyclohexa-2,4-diene-1-carboxylate + NAD+ (R05621, EC 1.14.12.10). Catalysed by benzoate/toluate 1,2-dioxygenase subunit alpha: PZN02_004571; benzoate/toluate 1,2-dioxygenase subunit beta: benB (PZN02_004570); benzoate/toluate 1,2-dioxygenase reductase component: benC (PZN02_004569).
2) (1R,6S)-1,6-Dihydroxycyclohexa-2,4-diene-1-carboxylate => Catechol. (1R,6S)-1,6-Dihydroxycyclohexa-2,4-diene-1-carboxylate + NAD+ <=> Catechol + NADH + CO2 + H+ (R00813, EC 1.3.1.25). Catalysed by dihydroxycyclohexadiene carboxylate dehydrogenase: benD (PZN02_004568).
3) New starting compound: Toluate => cis-1,2-Dihydroxy-4-methylcyclohexa-3,5-diene-1-carboxylate. Toluate + Oxygen + NADH + H+ <=> cis-1,2-Dihydroxy-4-methylcyclohexa-3,5-diene-1-carboxylate + NAD+ (R05290, EC 1.14.12.-). Catalysed by benzoate/toluate 1,2-dioxygenase subunit alpha: PZN02_004571; benzoate/toluate 1,2-dioxygenase subunit beta: benB; benzoate/toluate 1,2-dioxygenase reductase component: benC.
4) cis-1,2-Dihydroxy-4-methylcyclohexa-3,5-diene-1-carboxylate => 4-Methylcatechol. cis-1,2-Dihydroxy-4-methylcyclohexa-3,5-diene-1-carboxylate + NAD+ <=> 4-Methylcatechol + CO2 + NADH + H+ (R05292, EC 1.3.1.67). Catalysed by dihydroxycyclohexadiene carboxylate dehydrogenase: benD.
5) New starting compound: o-Toluate => 1,2-Dihydroxy-6-methylcyclohexa-3,5-dienecarboxylate. o-Toluate + Oxygen + NADH + H+ <=> 1,2-Dihydroxy-6-methylcyclohexa-3,5-dienecarboxylate + NAD+ (R05428, EC 1.14.12.-). Catalysed by benzoate/toluate 1,2-dioxygenase subunit alpha: PZN02_004571; benzoate/toluate 1,2-dioxygenase subunit beta: benB; benzoate/toluate 1,2-dioxygenase reductase component: benC.
6) 1,2-Dihydroxy-6-methylcyclohexa-3,5-dienecarboxylate => 2,3-Dihydroxytoluene. 1,2-Dihydroxy-6-methylcyclohexa-3,5-dienecarboxylate + NAD+ <=> 2,3-Dihydroxytoluene + NADH + CO2 + H+ (R05314, EC 1.3.1.68). Catalysed by dihydroxycyclohexadiene carboxylate dehydrogenase: benD.
7) New starting compound: m-Methylbenzoate => 1,6-Dihydroxy-5-methylcyclohexa-2,4-dienecarboxylate. m-Methylbenzoate + NADH + Oxygen + H+ <=> 1,6-Dihydroxy-5-methylcyclohexa-2,4-dienecarboxylate + NAD+ (R05665, EC 1.14.12.-). Catalysed by benzoate/toluate 1,2-dioxygenase subunit alpha: PZN02_004571; benzoate/toluate 1,2-dioxygenase subunit beta: benB; benzoate/toluate 1,2-dioxygenase reductase component: benC.
8) 1,6-Dihydroxy-5-methylcyclohexa-2,4-dienecarboxylate => 2,3-Dihydroxytoluene. 1,6-Dihydroxy-5-methylcyclohexa-2,4-dienecarboxylate + NAD+ <=> 2,3-Dihydroxytoluene + CO2 + NADH + H+ (R05309, EC 1.3.1.-). Catalysed by dihydroxycyclohexadiene carboxylate dehydrogenase: benD.

## Further reactions
* 4-Methylcatechol => 2-Hydroxy-5-methyl-cis,cis-muconic semialdehyde. 4-Methylcatechol + Oxygen <=> 2-Hydroxy-5-methyl-cis,cis-muconic semialdehyde (R05295, EC 1.13.11.2). Catalysed by catechol 2,3-dioxygenase: PZN02_000136.
* 2-Hydroxy-5-methyl-cis,cis-muconate <=> 2-Oxo-5-methyl-cis-muconate (R05389, EC 5.3.2.6). Catalysed by 4-oxalocrotonate tautomerase: PZN02_003135, PZN02_004094.
* Toluate => cis-1,2-Dihydroxy-4-methylcyclohexa-3,5-diene-1-carboxylate. Toluate + Oxygen + NADPH + H+ <=> cis-1,2-Dihydroxy-4-methylcyclohexa-3,5-diene-1-carboxylate + NADP+ (R05291, EC 1.14.12.-). Catalysed by benzoate/toluate 1,2-dioxygenase subunit alpha: PZN02_004571; benzoate/toluate 1,2-dioxygenase subunit beta: benB; benzoate/toluate 1,2-dioxygenase reductase component: benC.
* cis-1,2-Dihydroxy-4-methylcyclohexa-3,5-diene-1-carboxylate => 4-Methylcatechol. cis-1,2-Dihydroxy-4-methylcyclohexa-3,5-diene-1-carboxylate + NADP+ <=> 4-Methylcatechol + CO2 + NADPH + H+ (R05293, EC 1.3.1.67). Catalysed by dihydroxycyclohexadiene carboxylate dehydrogenase: benD.
* 2,3-Dihydroxytoluene => 2-Hydroxy-6-keto-2,4-heptadienoate. 2,3-Dihydroxytoluene + Oxygen <=> 2-Hydroxy-6-keto-2,4-heptadienoate (R04089, EC 1.13.11.2). Catalysed by catechol 2,3-dioxygenase: PZN02_000136.

## Modules complete in this genome
* Benzoate degradation, benzoate => catechol / methylbenzoate => methylcatechol (M00551)
